One subsystem of 754.3 (emmamglass/PATHGENN), a genome-scale metabolic model of Pasteurella dagmatis: 10 reactions and 9 genes.
The model file names no subsystems; reactions are grouped by the subsystem or pathway that their identifiers have in BiGG, VMH, KEGG or MetaCyc, so a group may be only a fragment of its pathway.
The model names genes by KEGG entries, such as sth:STH1670. These are probably homologs, not this organism's own genes.

1. 1-Deoxy-D-xylulose-5-phosphate isomeroreductase, EC 1.1.1.267
   2-C-methyl-D-erythritol4-phosphate + NADP <-> 1-deoxy-D-xylulose5-phosphate + NADPH + H+  (cytosol)
   Genes: pdag:4362423_01400

2. Cdp-Me Kinase, EC 2.7.1.148
   4--cytidine5-diphospho-2-C-methyl-D-erythritol + ATP <-> 2-phospho-4--cytidine5-diphospho-2-C-methyl-D-erythritol + ADP + H+  (cytosol)
   Genes: pdag:4362423_00616

3. 2-C-methyl-D-erythritol 2,4-cyclodiphosphate synthase, EC 4.6.1.12
   2-C-methyl-D-erythritol2-4-cyclodiphosphate + CMP -> 2-phospho-4--cytidine5-diphospho-2-C-methyl-D-erythritol  (cytosol)
   Genes: pdag:4362423_01684

4. (E)-4-hydroxy-3-methylbut-2-en-1-yl-diphosphate:oxidized ferredoxin, EC 1.17.7.1
   2 H+ + 2-C-methyl-D-erythritol2-4-cyclodiphosphate + 2 Reducedferredoxin <-> H2O + 1-Hydroxy-2-methyl-2-butenyl 4-diphosphate + 2 Oxidizedferredoxin  (cytosol)
   Genes: pdag:4362423_01378

5. (E)-4-hydroxy-3-methylbut-2-en-1-yl diphosphate reductase, EC 1.17.1.2
   1-Hydroxy-2-methyl-2-butenyl 4-diphosphate + NADH + H+ -> H2O + NAD + DMAPP  (cytosol)
   Genes: sth:STH1670 or pdag:4362423_01443

6. (2E,6E)-farnesyl diphosphate synthetase, EC 2.5.1.1
   DMAPP + Isopentenyldiphosphate -> PPi + H+ + Geranyldiphosphate  (cytosol)
   Genes: pdag:4362423_00837

7. (2E,6E)-farnesyl diphosphate synthase, EC 2.5.1.10
   Isopentenyldiphosphate + Geranyldiphosphate -> PPi + Farnesyldiphosphate + H+  (cytosol)
   Genes: pdag:4362423_00837

8. (2E,6E)-Farnesyl-Diphosphate:Isopentenyl-Diphosphate Farnesyltranstransferase (Adding 5 Isopentenyl Units), EC 2.5.1.90
   5 Isopentenyldiphosphate + Farnesyldiphosphate -> Farnesylfarnesylgeraniol + 5 PPi + 5 H+  (cytosol)
   Genes: pdag:4362423_00214

9. (E)-4-hydroxy-3-methylbut-2-en-1-yl diphosphate reductase, EC 1.17.1.2
   NADPH + H+ + 1-Hydroxy-2-methyl-2-butenyl 4-diphosphate -> H2O + NADP + Isopentenyldiphosphate  (cytosol)
   Genes: sth:STH1670 or pdag:4362423_01443

10. Di-Trans,Poly-Cis-Decaprenyl-Diphosphate:Isopentenyl-Diphosphate, EC 2.5.1.31
   trans,trans,cis-Geranylgeranyl diphosphate + 7 Isopentenyldiphosphate -> Bactoprenyl diphosphate + 7 PPi + 7 H+  (cytosol)
   Genes: pdag:4362423_01399

Subsystem: Terpenoid backbone biosynthesis